Membrane Lipid Metabolism in Aquifex aeolicus VF5
Subsystem of EMBL GEMs Aquifex aeolicus VF5, a genome-scale metabolic model of Aquifex aeolicus VF5. It holds 9 reactions and 4 genes.
The model file names no subsystems; reactions are grouped by the subsystem or pathway that their identifiers have in BiGG, VMH, KEGG or MetaCyc, so a group may be only a fragment of its pathway.

reaction | equation | compartment | EC | gene rule | PMID
Acetyl-CoA carboxylase | Acetyl-CoA + ATP + Bicarbonate -> ADP + H+ + Malonyl-CoA + Phosphate | cytosol | 6.4.1.2 | - | -
Malonyl-CoA-ACP transacylase | Acyl carrier protein + Malonyl-CoA <-> Coenzyme A + Malonyl-[acyl-carrier protein] | cytosol | 2.3.1.86 | NP_213603.1 or (NP_213603.1 and NP_214177.1) | -
Beta-ketoacyl-ACP synthase | Acetyl-ACP + H+ + Malonyl-[acyl-carrier protein] -> Acyl carrier protein + Acetoacetyl-ACP + CO2 | cytosol | 2.3.1.86 | NP_213748.1 or NP_214178.1 | -
Acetyl-CoA ACP transacylase | Acyl carrier protein + Acetyl-CoA <-> Acetyl-ACP + Coenzyme A | cytosol | 2.3.1.86 | NP_213748.1 or NP_214178.1 | -
Beta-ketoacyl-ACP synthase (2) | Acetyl-CoA + H+ + Malonyl-[acyl-carrier protein] -> Acetoacetyl-ACP + CO2 + Coenzyme A | cytosol | 2.3.1.180 | NP_213748.1 or NP_214178.1 | -
Malonyl-ACP decarboxylase | H+ + Malonyl-[acyl-carrier protein] -> Acetyl-ACP + CO2 | cytosol | 4.1.1.87 | NP_213748.1 or NP_214178.1 | -
Acyl-CoA dehydrogenase (butanoyl-CoA) | Butanoyl-CoA + Flavin adenine dinucleotide oxidized <-> Crotonoyl-CoA + Flavin adenine dinucleotide reduced | cytosol | 1.3.99.3 | - | -
Acyl-CoA dehydrogenase (tetradecanoyl-CoA) | Flavin adenine dinucleotide oxidized + Tetradecanoyl-CoA (n-C14:0CoA) <-> Flavin adenine dinucleotide reduced + Trans-Tetradec-2-enoyl-CoA | cytosol | 1.3.99.3 | - | -
3-cis-2-trans-enoyl-CoA isomerase | Tetradecenoyl-CoA (n-C14:1CoA) <-> Trans-Tetradec-2-enoyl-CoA | cytosol | 5.3.3.8 | - | -

Genes: NP_213748.1, NP_214178.1, NP_213603.1, NP_214177.1